Organism: Homo sapiens

Components:
- BECN1 (Beclin-1, UniProt Q14457)
- PIK3C3 (Phosphatidylinositol 3-kinase catalytic subunit type 3, UniProt Q8NEB9)
- RUBCN (Run domain Beclin-1-interacting and cysteine-rich domain-containing protein, UniProt Q92622)
- RUBCNL (Protein associated with UVRAG as autophagy enhancer, UniProt Q9H714)
- UVRAG (UV radiation resistance-associated gene protein, UniProt Q9P2Y5)

hu.MAP: huMAP3_11445.1
Evidence: machine learning method evidence used in automatic assertion (ECO:0008004)

Complex: Predicted complex BECN1-PIK3C3-RUBCN-RUBCNL and others
Complex Portal accession: CPX-18916